One subsystem of AGORA2 Pseudoxanthomonas mexicana CCH9 G4, a genome-scale metabolic model of Pseudoxanthomonas mexicana CCH9 G4, version 2.01: 26 reactions and 27 genes.
Reactions are grouped by the subsystem they have in other AGORA2 strains.

1. alcohol dehydrogenase (ethanol), EC 1.1.1.1, 1.1.1.71
   Ethanol + Nicotinamide adenine dinucleotide ⇌ Acetaldehyde + proton + Nicotinamide adenine dinucleotide - reduced  (cytoplasm)
   Genes: AX730_RS09580 or AX730_RS08180 or AX730_RS17790

2. Aldehyde Dehydrogenase (Acetaldehyde, NAD), EC 1.2.1.3, 1.2.1.5
   Acetaldehyde + Water + Nicotinamide adenine dinucleotide → Acetate + 2 proton + Nicotinamide adenine dinucleotide - reduced  (cytoplasm)
   Genes: AX730_RS02640 or AX730_RS11635 or AX730_RS12080

3. Acetyl Coenzyme A Synthetase, EC 6.2.1.1
   Acetate + ATP + Coenzyme A → Acetyl-CoA + AMP + Diphosphate  (cytoplasm)
   Genes: AX730_RS06355

4. pyruvate dehydrogenase (dihydrolipoamide) reversible, EC 2.3.1.12
   S-Acetyldihydrolipoamide + Coenzyme A ⇌ Acetyl-CoA + dihydrolipoamide  (cytoplasm)
   Genes: AX730_RS12635

5. pyruvate dehydrogenase (dihydrolipoamide dehydrogenase), EC 1.8.1.4
   dihydrolipoamide + Nicotinamide adenine dinucleotide → proton + lipoamide + Nicotinamide adenine dinucleotide - reduced  (cytoplasm)
   Genes: AX730_RS09590 or AX730_RS12640

6. aldehyde dehydrogenase D glyceraldehyde NAD
   D-Glyceraldehyde + Water + Nicotinamide adenine dinucleotide → D-glycerate + 2 proton + Nicotinamide adenine dinucleotide - reduced  (cytoplasm)
   Genes: AX730_RS02640 or AX730_RS11635 or AX730_RS12080

7. Enolase, EC 4.2.1.11
   D-Glycerate 2-phosphate ⇌ Water + Phosphoenolpyruvate  (cytoplasm)
   Genes: AX730_RS10130

8. Pyruvate Kinase, EC 2.7.1.40
   ADP + proton + Phosphoenolpyruvate → ATP + Pyruvate  (cytoplasm)
   Genes: AX730_RS14935

9. Pyruvate,phosphate dikinase., EC 2.7.9.1
   ATP + hydrogenphosphate + Pyruvate → AMP + proton + Phosphoenolpyruvate + Diphosphate  (cytoplasm)
   Genes: AX730_RS13970

10. phosphoenolpyruvate synthase, EC 2.7.9.2
   ATP + Water + Pyruvate → AMP + 2 proton + Phosphoenolpyruvate + hydrogenphosphate  (cytoplasm)
   Genes: AX730_RS11285

11. Hexokinase (D-Glucose:ATP), EC 2.7.1.1, 2.7.1.2
   ATP + D-glucose → ADP + D-Glucose 6-phosphate + proton  (cytoplasm)
   Genes: AX730_RS13665

12. alpha-D-Glucose 6-phosphate ketol-isomerase, EC 5.3.1.9
   D-Glucose 6-phosphate ⇌ beta-D-glucose 6-phosphate  (cytoplasm)
   Genes: AX730_RS05945

13. beta-D-Glucose 6-phosphate ketol-isomerase, EC 5.3.1.9
   beta-D-glucose 6-phosphate ⇌ D-Fructose 6-phosphate  (cytoplasm)
   Genes: AX730_RS05945

14. Phosphofructokinase, EC 2.7.1.11
   ATP + D-Fructose 6-phosphate → ADP + D-Fructose 1,6-bisphosphate + proton  (cytoplasm)
   Genes: AX730_RS13825

15. Fructose-Bisphosphate Aldolase, EC 4.1.2.13
   D-Fructose 1,6-bisphosphate ⇌ Dihydroxyacetone phosphate + Glyceraldehyde 3-phosphate  (cytoplasm)
   Genes: AX730_RS14930

16. Triose-Phosphate Isomerase, EC 5.3.1.1
   Dihydroxyacetone phosphate ⇌ Glyceraldehyde 3-phosphate  (cytoplasm)
   Genes: AX730_RS06190

17. Glyceraldehyde-3-Phosphate Dehydrogenase, EC 1.2.1.12, 1.2.1.59
   Glyceraldehyde 3-phosphate + Nicotinamide adenine dinucleotide + hydrogenphosphate ⇌ 3-Phospho-D-glyceroyl phosphate + proton + Nicotinamide adenine dinucleotide - reduced  (cytoplasm)
   Genes: AX730_RS00030 or AX730_RS14960

18. Acylphosphatase, EC 3.6.1.7
   3-Phospho-D-glyceroyl phosphate + Water → 3-Phospho-D-glycerate + proton + hydrogenphosphate  (cytoplasm)
   Genes: AX730_RS04400

19. Phosphoglycerate Kinase, EC 2.7.2.3
   3-Phospho-D-glycerate + ATP ⇌ 3-Phospho-D-glyceroyl phosphate + ADP  (cytoplasm)
   Genes: AX730_RS14945

20. Phosphoglycerate Mutase, EC 5.4.2.1, 5.4.2.11, 5.4.2.12
   D-Glycerate 2-phosphate ⇌ 3-Phospho-D-glycerate  (cytoplasm)
   Genes: AX730_RS07800

21. Fructose-Bisphosphatase, EC 3.1.3.11
   D-Fructose 1,6-bisphosphate + Water → D-Fructose 6-phosphate + hydrogenphosphate  (cytoplasm)
   Genes: AX730_RS16350

22. Glucose-6-Phosphate Isomerase, EC 5.3.1.9
   D-Glucose 6-phosphate ⇌ D-Fructose 6-phosphate  (cytoplasm)
   Genes: AX730_RS05945

23. Phosphoglucomutase, EC 5.4.2.2, 5.4.2.5, 5.4.2.8
   D-Glucose 1-phosphate ⇌ D-Glucose 6-phosphate  (cytoplasm)
   Genes: AX730_RS17665

24. ATPD-glucose 6-phosphotransferase, EC 2.7.1.1
   ATP + beta D-glucose → ADP + beta-D-glucose 6-phosphate + proton  (cytoplasm)
   Genes: AX730_RS13665

25. Phosphoenolpyruvate Carboxykinase (GTP), EC 4.1.1.32
   GTP + Oxaloacetate → Carbon dioxide + GDP + Phosphoenolpyruvate  (cytoplasm)
   Genes: AX730_RS17995

26. Phosphofructokinase, EC 2.7.1.11
   ATP + D-Tagatose 6-phosphate → ADP + proton + D-Tagatose 1,6-biphosphate  (cytoplasm)
   Genes: AX730_RS13825

Subsystem: Glycolysis/gluconeogenesis